Pyridoxine 5'-phosphate biosynthesis in Bacteriovorax stolpii

Class: Cofactor biosynthesis. Proteins placed by automatic annotation (unreviewed entries).

Sub-pathway: pyridoxine 5'-phosphate from D-erythrose 4-phosphate
Step 5 of 5: pyridoxine 5'-phosphate synthase (EC 2.6.99.2). Genes: pdxJ (C0V70_10925, A0A2K9NV12)
  3-amino-2-oxopropyl phosphate + 1-deoxy-D-xylulose 5-phosphate = pyridoxine 5'-phosphate + phosphate + 2 H2O + H(+) [RHEA:15265]
